Organism: Eulacestoma nigropectus. Proteins placed by automatic annotation (unreviewed entries).

Sub-pathway: N-acetylputrescine from putrescine
Step 1 of 1: diamine N-acetyltransferase (EC 2.3.1.57). Genes: Sat1 (EULNIG_R08733, A0A7K8CL81)
  an alkane-alpha,omega-diamine + acetyl-CoA = an N-acetylalkane-alpha,omega-diamine + CoA + H(+) [RHEA:11116]
  spermidine + acetyl-CoA = N(1)-acetylspermidine + CoA + H(+) [RHEA:28150]
  spermine + acetyl-CoA = N(1)-acetylspermine + CoA + H(+) [RHEA:33099]

Pathway: putrescine degradation (amine and polyamine degradation) in Eulacestoma nigropectus.
